# Phenazine biosynthesis - Paracoccus sediminicola
KEGG pathway pdim00405
Organism: Paracoccus sediminicola (Prokaryotes > Bacteria > Alphaproteobacteria > Paracoccus)
The steps and any description are KEGG's general ones. This genome's genes are matched to them by orthology.
Only part of this genome's gene assignments is listed here.
Class: Metabolism > Biosynthesis of other secondary metabolites

Reactions
- Chorismate => Anthranilate. Chorismate + L-Glutamine <=> Anthranilate + Pyruvate + L-Glutamate (R00986, EC 4.1.3.27). Catalysed by anthranilate synthase component I: trpE (PAF18_05705); anthranilate synthase component II: PAF18_05725.
